Pathway: Lysine biosynthesis - Peptoniphilus sp. ING2-D1G
KEGG pathway ped00300
Organism: Peptoniphilus sp. ING2-D1G (Prokaryotes > Bacteria > other Bacillota > Peptoniphilus)
Genes are placed on KEGG's reference pathway by orthology. The organism may not use every step.
Class: Metabolism > Amino acid metabolism

## Lysine biosynthesis, DAP dehydrogenase pathway, aspartate => lysine (module M00526, complete in this genome)
1) L-Aspartate => 4-Phospho-L-aspartate. ATP + L-Aspartate <=> ADP + 4-Phospho-L-aspartate (R00480, EC 2.7.2.4). Catalysed by aspartate kinase: ING2D1G_0358, lysC (ING2D1G_0500).
2) 4-Phospho-L-aspartate => L-Aspartate 4-semialdehyde. L-Aspartate 4-semialdehyde + Orthophosphate + NADP+ <=> 4-Phospho-L-aspartate + NADPH + H+ (R02291, EC 1.2.1.11). Catalysed by aspartate-semialdehyde dehydrogenase: asd (ING2D1G_0495).
3) L-Aspartate 4-semialdehyde => (2S,4S)-4-Hydroxy-2,3,4,5-tetrahydrodipicolinate. L-Aspartate 4-semialdehyde + Pyruvate <=> (2S,4S)-4-Hydroxy-2,3,4,5-tetrahydrodipicolinate + H2O (R10147, EC 4.3.3.7). Catalysed by 4-hydroxy-tetrahydrodipicolinate synthase: dapA (ING2D1G_0501).
4) (2S,4S)-4-Hydroxy-2,3,4,5-tetrahydrodipicolinate => 2,3,4,5-Tetrahydrodipicolinate. 2,3,4,5-Tetrahydrodipicolinate + NAD+ + H2O <=> (2S,4S)-4-Hydroxy-2,3,4,5-tetrahydrodipicolinate + NADH + H+ (R04198, EC 1.17.1.8). Catalysed by 4-hydroxy-tetrahydrodipicolinate reductase: dapB (ING2D1G_0502). Alternatively: 2,3,4,5-Tetrahydrodipicolinate + NADP+ + H2O <=> (2S,4S)-4-Hydroxy-2,3,4,5-tetrahydrodipicolinate + NADPH + H+ (R04199, EC 1.17.1.8). Catalysed by 4-hydroxy-tetrahydrodipicolinate reductase: dapB.
5) 2,3,4,5-Tetrahydrodipicolinate => L-2-Amino-6-oxoheptanedioate. L-2-Amino-6-oxoheptanedioate <=> 2,3,4,5-Tetrahydrodipicolinate + H2O (R04336). Non-enzymatic.
6) L-2-Amino-6-oxoheptanedioate <=> meso-2,6-Diaminoheptanedioate. meso-2,6-Diaminoheptanedioate + NADP+ + H2O <=> L-2-Amino-6-oxoheptanedioate + Ammonia + NADPH + H+ (R02755, EC 1.4.1.16). Catalysed by diaminopimelate dehydrogenase: ddh (ING2D1G_0503).
7) meso-2,6-Diaminoheptanedioate => L-Lysine. meso-2,6-Diaminoheptanedioate <=> L-Lysine + CO2 (R00451, EC 4.1.1.20). Catalysed by diaminopimelate decarboxylase: lysA (ING2D1G_1142).

## Further reactions
* N-Succinyl-LL-2,6-diaminoheptanedioate => LL-2,6-Diaminoheptanedioate. N-Succinyl-LL-2,6-diaminoheptanedioate + H2O <=> Succinate + LL-2,6-Diaminoheptanedioate (R02734, EC 3.5.1.18). Catalysed by succinyl-diaminopimelate desuccinylase: ING2D1G_1603.
* meso-2,6-Diaminoheptanedioate => UDP-N-acetylmuramoyl-L-alanyl-gamma-D-glutamyl-meso-2,6-diaminopimelate. ATP + UDP-N-acetylmuramoyl-L-alanyl-D-glutamate + meso-2,6-Diaminoheptanedioate <=> ADP + Orthophosphate + UDP-N-acetylmuramoyl-L-alanyl-gamma-D-glutamyl-meso-2,6-diaminopimelate (R02788, EC 6.3.2.13). Catalysed by UDP-N-acetylmuramoyl-L-alanyl-D-glutamate--2,6-diaminopimelate ligase: ING2D1G_0876.
* UDP-N-acetylmuramoyl-L-alanyl-gamma-D-glutamyl-meso-2,6-diaminopimelate => UDP-N-acetylmuramoyl-L-alanyl-D-glutamyl-6-carboxy-L-lysyl-D-alanyl-D-alanine. ATP + UDP-N-acetylmuramoyl-L-alanyl-gamma-D-glutamyl-meso-2,6-diaminopimelate + D-Alanyl-D-alanine <=> ADP + Orthophosphate + UDP-N-acetylmuramoyl-L-alanyl-D-glutamyl-6-carboxy-L-lysyl-D-alanyl-D-alanine (R04617, EC 6.3.2.10). Catalysed by UDP-N-acetylmuramoyl-tripeptide--D-alanyl-D-alanine ligase: ING2D1G_0419.
* L-Homoserine <=> L-Aspartate 4-semialdehyde. L-Homoserine + NAD+ <=> L-Aspartate 4-semialdehyde + NADH + H+ (R01773, EC 1.1.1.3). Catalysed by homoserine dehydrogenase: ING2D1G_0496.
* L-Homoserine <=> L-Aspartate 4-semialdehyde. L-Homoserine + NADP+ <=> L-Aspartate 4-semialdehyde + NADPH + H+ (R01775, EC 1.1.1.3). Catalysed by homoserine dehydrogenase: ING2D1G_0496.

## Modules complete in this genome
* Lysine biosynthesis, DAP dehydrogenase pathway, aspartate => lysine (M00526)
